# Multi-process regulation > phosphatidylinositol and inositol phosphate system > biosynthesis > inositol phosphate kinase activities > inositol trisphosphate kinase (ITPK4)

Organism: Marchantia polymorpha
Source: MapMan bin assignment (MapMan store resource 538)

Genes assigned to this bin (1):
- mapoly0002s0194

Identifier: 27.6.1.5.4
Parent bin: Multi-process regulation > phosphatidylinositol and inositol phosphate system > biosynthesis > inositol phosphate kinase activities
